Organism: Silvibacterium dinghuense. Proteins placed by automatic annotation (unreviewed entries).

Sub-pathway: (R)-pantoate from 3-methyl-2-oxobutanoate
Step 1 of 2: 3-methyl-2-oxobutanoate hydroxymethyltransferase (EC 2.1.2.11). Genes: panB (ESZ00_17370, A0A4Q1SAU7)
  (6R)-5,10-methylene-5,6,7,8-tetrahydrofolate + 3-methyl-2-oxobutanoate + H2O = 2-dehydropantoate + (6S)-5,6,7,8-tetrahydrofolate [RHEA:11824]

Sub-pathway: (R)-pantothenate from (R)-pantoate and beta-alanine
Step 1 of 1: pantoate--beta-alanine ligase (AMP-forming) (EC 6.3.2.1). Genes: panC (ESZ00_17365, A0A4Q1SA51)
  (R)-pantoate + beta-alanine + ATP = (R)-pantothenate + AMP + diphosphate + H(+) [RHEA:10912]

Pathway: (R)-pantothenate biosynthesis (cofactor biosynthesis) in Silvibacterium dinghuense.
